GMP biosynthesis in Hydrogenimonas thermophila

Class: Purine metabolism. Proteins placed by automatic annotation (unreviewed entries).

Sub-pathway: GMP from XMP (L-Gln route)
Step 1 of 1: GMP synthase (glutamine-hydrolyzing) (EC 6.3.5.2). Genes: guaA (SAMN05216234_10579, A0A1I5MBM7)
  XMP + L-glutamine + ATP + H2O = GMP + L-glutamate + AMP + diphosphate + 2 H(+) [RHEA:11680]
